EMBL GEMs Mycoplasma spumans ATCC 19526: Threonine and Lysine Metabolism
Organism: Mycoplasma spumans ATCC 19526
4 reactions and 1 gene.
The model file names no subsystems; reactions are grouped by the subsystem or pathway that their identifiers have in BiGG, VMH, KEGG or MetaCyc, so a group may be only a fragment of its pathway.

1. L-allo-threonine dehydrogenase (ATHRDHr), EC 1.1.1.381
   L-Allo-threonine + NADP+ <=> L-2-Amino-3-oxobutanoate + H+ + NADPH  (cytosol)

2. Succinyl-diaminopimelate desuccinylase (SDPDS), EC 3.5.1.18
   H2O + N-Succinyl-LL-2,6-diaminoheptanedioate => LL-2,6-Diaminoheptanedioate + Succinate  (cytosol)
   Genes: WP_027122564.1

3. Succinyldiaminopimelate transaminase (SDPTA), EC 2.6.1.17
   2-Oxoglutarate + N-Succinyl-LL-2,6-diaminoheptanedioate <=> L-Glutamate + N-Succinyl-2-L-amino-6-oxoheptanedioate  (cytosol)

4. Tetrahydrodipicolinate succinylase (THDPS), EC 2.3.1.117
   H2O + Succinyl-CoA + 2,3,4,5-Tetrahydrodipicolinate => CoA + N-Succinyl-2-L-amino-6-oxoheptanedioate  (cytosol)